Cholesterol metabolism in Himantopus himantopus

Class: Steroid metabolism. Proteins placed by automatic annotation (unreviewed entries).

Member: adrenodoxin-NADP(+) reductase (EC 1.18.1.6). Genes: Fdxr (HIMHIM_R06012, A0A7L1KWW6)
  2 reduced [adrenodoxin] + NADP(+) + H(+) = 2 oxidized [adrenodoxin] + NADPH [RHEA:42312]
Member: galactosylceramidase (EC 3.2.1.46); glucosylceramidase (EC 3.2.1.45). Genes: Gba_0 (HIMHIM_R03407, A0A7L1LEP4)
  beta-D-glucosyl-N-(9Z-octadecenoyl)-sphing-4E-enine + cholesterol = N-(9Z-octadecenoyl)-sphing-4-enine + cholesteryl 3-beta-D-glucoside [RHEA:58324]
  cholesteryl 3-beta-D-glucoside + H2O = cholesterol + D-glucose [RHEA:11956]
  a beta-D-galactosyl-(1<->1')-N-acylsphing-4-enine + H2O = D-galactose + an N-acylsphing-4-enine [RHEA:14297]
  a beta-D-glucosyl-(1<->1')-N-acylsphing-4-enine + cholesterol = cholesteryl 3-beta-D-glucoside + an N-acylsphing-4-enine [RHEA:58264]
  a beta-D-glucosyl-(1<->1')-N-acylsphing-4-enine + H2O = an N-acylsphing-4-enine + D-glucose [RHEA:13269]
  a beta-D-galactosyl-(1<->1')-N-acylsphing-4-enine + cholesterol = cholesteryl 3-beta-D-galactoside + an N-acylsphing-4-enine [RHEA:70235]
  1-(beta-D-galactosyl)-N-dodecanoylsphing-4-enine + cholesterol = cholesteryl 3-beta-D-galactoside + N-dodecanoylsphing-4-enine [RHEA:70255]
  beta-D-glucosyl-N-dodecanoylsphing-4-enine + cholesterol = N-dodecanoylsphing-4-enine + cholesteryl 3-beta-D-glucoside [RHEA:70307]
  a beta-D-xylosyl-(1<->1')-N-acylsphing-4-enine + cholesterol = cholesteryl 3-beta-D-xyloside + an N-acylsphing-4-enine [RHEA:70239]
  beta-D-glucosyl-N-octanoylsphing-4E-enine + cholesterol = N-octanoylsphing-4-enine + cholesteryl 3-beta-D-glucoside [RHEA:70303]
  beta-D-glucosyl-(1<->1')-N-(15Z-tetracosenoyl)-sphing-4-enine + cholesterol = N-(15Z-tetracosenoyl)-sphing-4-enine + cholesteryl 3-beta-D-glucoside [RHEA:70315]
  beta-D-xylosyl-(1<->1')-N-(9Z-octadecenoyl)-sphing-4-enine + cholesterol = cholesteryl 3-beta-D-xyloside + N-(9Z-octadecenoyl)-sphing-4-enine [RHEA:70251]
  beta-D-glucosyl-(1<->1)-N-octadecanoylsphing-4-enine + cholesterol = cholesteryl 3-beta-D-glucoside + N-octadecanoylsphing-4-enine [RHEA:70311]
Member: galactosylceramidase (EC 3.2.1.46); glucosylceramidase (EC 3.2.1.45). Genes: Gba_1 (HIMHIM_R03410, A0A7L1LEQ2)
  a beta-D-galactosyl-(1<->1')-N-acylsphing-4-enine + cholesterol = cholesteryl 3-beta-D-galactoside + an N-acylsphing-4-enine [RHEA:70235]
  a beta-D-galactosyl-(1<->1')-N-acylsphing-4-enine + H2O = D-galactose + an N-acylsphing-4-enine [RHEA:14297]
  1-(beta-D-galactosyl)-N-dodecanoylsphing-4-enine + cholesterol = cholesteryl 3-beta-D-galactoside + N-dodecanoylsphing-4-enine [RHEA:70255]
  beta-D-glucosyl-N-(9Z-octadecenoyl)-sphing-4E-enine + cholesterol = N-(9Z-octadecenoyl)-sphing-4-enine + cholesteryl 3-beta-D-glucoside [RHEA:58324]
  a beta-D-glucosyl-(1<->1')-N-acylsphing-4-enine + cholesterol = cholesteryl 3-beta-D-glucoside + an N-acylsphing-4-enine [RHEA:58264]
  a beta-D-glucosyl-(1<->1')-N-acylsphing-4-enine + H2O = an N-acylsphing-4-enine + D-glucose [RHEA:13269]
  cholesteryl 3-beta-D-glucoside + H2O = cholesterol + D-glucose [RHEA:11956]
  a beta-D-xylosyl-(1<->1')-N-acylsphing-4-enine + cholesterol = cholesteryl 3-beta-D-xyloside + an N-acylsphing-4-enine [RHEA:70239]
  beta-D-xylosyl-(1<->1')-N-(9Z-octadecenoyl)-sphing-4-enine + cholesterol = cholesteryl 3-beta-D-xyloside + N-(9Z-octadecenoyl)-sphing-4-enine [RHEA:70251]
  beta-D-glucosyl-(1<->1)-N-octadecanoylsphing-4-enine + cholesterol = cholesteryl 3-beta-D-glucoside + N-octadecanoylsphing-4-enine [RHEA:70311]
  beta-D-glucosyl-N-dodecanoylsphing-4-enine + cholesterol = N-dodecanoylsphing-4-enine + cholesteryl 3-beta-D-glucoside [RHEA:70307]
  beta-D-glucosyl-N-octanoylsphing-4E-enine + cholesterol = N-octanoylsphing-4-enine + cholesteryl 3-beta-D-glucoside [RHEA:70303]
  beta-D-glucosyl-(1<->1')-N-(15Z-tetracosenoyl)-sphing-4-enine + cholesterol = N-(15Z-tetracosenoyl)-sphing-4-enine + cholesteryl 3-beta-D-glucoside [RHEA:70315]
Member: galactosylceramidase (EC 3.2.1.46); glucosylceramidase (EC 3.2.1.45). Genes: Gba_2 (HIMHIM_R03411, A0A7L1LEL0)
  a beta-D-galactosyl-(1<->1')-N-acylsphing-4-enine + cholesterol = cholesteryl 3-beta-D-galactoside + an N-acylsphing-4-enine [RHEA:70235]
  beta-D-glucosyl-N-(9Z-octadecenoyl)-sphing-4E-enine + cholesterol = N-(9Z-octadecenoyl)-sphing-4-enine + cholesteryl 3-beta-D-glucoside [RHEA:58324]
  1-(beta-D-galactosyl)-N-dodecanoylsphing-4-enine + cholesterol = cholesteryl 3-beta-D-galactoside + N-dodecanoylsphing-4-enine [RHEA:70255]
  a beta-D-galactosyl-(1<->1')-N-acylsphing-4-enine + H2O = D-galactose + an N-acylsphing-4-enine [RHEA:14297]
  a beta-D-glucosyl-(1<->1')-N-acylsphing-4-enine + cholesterol = cholesteryl 3-beta-D-glucoside + an N-acylsphing-4-enine [RHEA:58264]
  a beta-D-glucosyl-(1<->1')-N-acylsphing-4-enine + H2O = an N-acylsphing-4-enine + D-glucose [RHEA:13269]
  cholesteryl 3-beta-D-glucoside + H2O = cholesterol + D-glucose [RHEA:11956]
  beta-D-glucosyl-(1<->1)-N-octadecanoylsphing-4-enine + cholesterol = cholesteryl 3-beta-D-glucoside + N-octadecanoylsphing-4-enine [RHEA:70311]
  beta-D-xylosyl-(1<->1')-N-(9Z-octadecenoyl)-sphing-4-enine + cholesterol = cholesteryl 3-beta-D-xyloside + N-(9Z-octadecenoyl)-sphing-4-enine [RHEA:70251]
  beta-D-glucosyl-N-octanoylsphing-4E-enine + cholesterol = N-octanoylsphing-4-enine + cholesteryl 3-beta-D-glucoside [RHEA:70303]
  beta-D-glucosyl-(1<->1')-N-(15Z-tetracosenoyl)-sphing-4-enine + cholesterol = N-(15Z-tetracosenoyl)-sphing-4-enine + cholesteryl 3-beta-D-glucoside [RHEA:70315]
  a beta-D-xylosyl-(1<->1')-N-acylsphing-4-enine + cholesterol = cholesteryl 3-beta-D-xyloside + an N-acylsphing-4-enine [RHEA:70239]
  beta-D-glucosyl-N-dodecanoylsphing-4-enine + cholesterol = N-dodecanoylsphing-4-enine + cholesteryl 3-beta-D-glucoside [RHEA:70307]
Member: glucosylceramidase (EC 3.2.1.45); galactosylceramidase (EC 3.2.1.46). Genes: Gba_3 (HIMHIM_R03412, A0A7L1LEK8)
  1-(beta-D-galactosyl)-N-dodecanoylsphing-4-enine + cholesterol = cholesteryl 3-beta-D-galactoside + N-dodecanoylsphing-4-enine [RHEA:70255]
  a beta-D-galactosyl-(1<->1')-N-acylsphing-4-enine + cholesterol = cholesteryl 3-beta-D-galactoside + an N-acylsphing-4-enine [RHEA:70235]
  a beta-D-glucosyl-(1<->1')-N-acylsphing-4-enine + H2O = an N-acylsphing-4-enine + D-glucose [RHEA:13269]
  beta-D-glucosyl-N-(9Z-octadecenoyl)-sphing-4E-enine + cholesterol = N-(9Z-octadecenoyl)-sphing-4-enine + cholesteryl 3-beta-D-glucoside [RHEA:58324]
  a beta-D-glucosyl-(1<->1')-N-acylsphing-4-enine + cholesterol = cholesteryl 3-beta-D-glucoside + an N-acylsphing-4-enine [RHEA:58264]
  a beta-D-galactosyl-(1<->1')-N-acylsphing-4-enine + H2O = D-galactose + an N-acylsphing-4-enine [RHEA:14297]
  cholesteryl 3-beta-D-glucoside + H2O = cholesterol + D-glucose [RHEA:11956]
  beta-D-xylosyl-(1<->1')-N-(9Z-octadecenoyl)-sphing-4-enine + cholesterol = cholesteryl 3-beta-D-xyloside + N-(9Z-octadecenoyl)-sphing-4-enine [RHEA:70251]
  beta-D-glucosyl-(1<->1)-N-octadecanoylsphing-4-enine + cholesterol = cholesteryl 3-beta-D-glucoside + N-octadecanoylsphing-4-enine [RHEA:70311]
  a beta-D-xylosyl-(1<->1')-N-acylsphing-4-enine + cholesterol = cholesteryl 3-beta-D-xyloside + an N-acylsphing-4-enine [RHEA:70239]
  beta-D-glucosyl-N-octanoylsphing-4E-enine + cholesterol = N-octanoylsphing-4-enine + cholesteryl 3-beta-D-glucoside [RHEA:70303]
  beta-D-glucosyl-(1<->1')-N-(15Z-tetracosenoyl)-sphing-4-enine + cholesterol = N-(15Z-tetracosenoyl)-sphing-4-enine + cholesteryl 3-beta-D-glucoside [RHEA:70315]
  beta-D-glucosyl-N-dodecanoylsphing-4-enine + cholesterol = N-dodecanoylsphing-4-enine + cholesteryl 3-beta-D-glucoside [RHEA:70307]
Other members. Genes: Star_0 (HIMHIM_R00498, A0A7L1KWJ7), Star_1 (HIMHIM_R03471, A0A7L1L9P9)
